Hydrogen sulfide biosynthesis in Shewanella violacea DSS12

Class: Sulfur metabolism. Proteins placed by automatic annotation (unreviewed entries).

Sub-pathway: sulfite from sulfate
Step 1 of 3: sulfate adenylyltransferase (EC 2.7.7.4). Genes: cysD (SVI_1498, D4ZIH0), cysN (SVI_1500, D4ZIH2)
  sulfate + ATP + H(+) = adenosine 5'-phosphosulfate + diphosphate [RHEA:18133]
Step 2 of 3: adenylyl-sulfate kinase (EC 2.7.1.25). Genes: cysC (SVI_1502, D4ZIH4)
  adenosine 5'-phosphosulfate + ATP = 3'-phosphoadenylyl sulfate + ADP + H(+) [RHEA:24152]
Step 3 of 3: phosphoadenylyl-sulfate reductase (thioredoxin) (EC 1.8.4.8). Genes: cysH (SVI_0578, D4ZFV0)
  [thioredoxin]-disulfide + sulfite + adenosine 3',5'-bisphosphate + 2 H(+) = [thioredoxin]-dithiol + 3'-phosphoadenylyl sulfate [RHEA:11724]

Sub-pathway: hydrogen sulfide from sulfite (NADPH route)
Step 1 of 1: assimilatory sulfite reductase (NADPH) (EC 1.8.1.2). Genes: cysJ (SVI_0576, D4ZFU8), cysI (SVI_0577, D4ZFU9)
  hydrogen sulfide + 3 NADP(+) + 3 H2O = sulfite + 3 NADPH + 4 H(+) [RHEA:13801]
